# ABC transporters - Mumia sp. ZJ1417
KEGG pathway muz02010
Organism: Mumia sp. ZJ1417 (Prokaryotes > Bacteria > Actinomycetota > Mumia)
Genes are placed on KEGG's reference pathway by orthology. The organism may not use every step.
Class: Environmental Information Processing > Membrane transport

[Interactions and regulation (reference wiring, genes placed by orthology)]
- Sulfate/Thiosulfate is linked to the complex of H4N58_15990 [cysA] + H4N58_15985 [cysW] + cysT (relation type not given).
- Orthophosphate is linked to the complex of H4N58_02520 [pstB] + pstA + pstC + pstS (relation type not given).
- Alkanesulfonate is linked to the complex of H4N58_18815 [ssuB] + H4N58_18820 [ssuC] + H4N58_18825 [ssuA] (relation type not given).
- Lipo-oligosaccharide is linked to the complex of H4N58_12140 [nodI] + H4N58_12130 [nodJ]/H4N58_12135 [nodJ] (relation type not given).
- Hemine is linked to the complex of H4N58_13690 [hrtA] + H4N58_13685 [hrtB] (relation type not given).
- Oleandomycin is linked to the complex of H4N58_16080 [oleC4] + H4N58_16085 [oleC5] (relation type not given).
- Spermidine/Putrescine is linked to the complex of H4N58_12530 [potA] + H4N58_11540 [potB]/H4N58_12525 [potB] + H4N58_11535 [potC]/H4N58_12520 [potC] + H4N58_11545 [potD]/H4N58_12535 [potD] (relation type not given).
- Molybdate is linked to the complex of H4N58_04620 [modC] + modB + modA (relation type not given).
- L-Glutamate is linked to the complex of H4N58_12055 [gluA] + H4N58_12070 [gluD] + H4N58_12065 [gluC] + H4N58_12060 [gluB] (relation type not given).
- Maltose/Maltodextrin is linked to ugpC (relation type not given).
- Betaine/Choline/L-Proline is linked to the complex of H4N58_06530 [proV] + H4N58_06525 [proW] + H4N58_06520 [proX] (relation type not given).
- Betaine/Choline/L-Proline is linked to the complex of H4N58_17670 [opuA] + H4N58_17660 [opuBD]/H4N58_17665 [opuBD] + H4N58_17655 [opuC] (relation type not given).
- Galactose oligosaccharide/Cyclomaltodextrin/Maltodextrin is linked to the complex of ugpC + H4N58_06660 [ganQ] + H4N58_06665 [ganP] + H4N58_06670 [cycB] (relation type not given).
- L-Valine/L-Leucine/L-Isoleucine is linked to the complex of H4N58_01975 [livF] group (H4N58_01975 [livF], H4N58_03115 [livF], H4N58_08090 [livF], H4N58_11975 [livF], H4N58_12760 [livF], H4N58_13980 [livF], H4N58_15315 [livF]) + H4N58_01970 [livG] group (H4N58_01970 [livG], H4N58_03120 [livG], H4N58_08095 [livG], H4N58_11970 [livG], H4N58_13975 [livG], H4N58_15320 [livG]) + H4N58_08100 [livM] group (H4N58_08100 [livM], H4N58_11985 [livM], H4N58_13990 [livM], H4N58_15305 [livM]) + H4N58_01965 [livH] group (H4N58_01965 [livH], H4N58_08105 [livH], H4N58_11980 [livH], H4N58_13985 [livH], H4N58_15310 [livH]) + H4N58_01960 [livK] group (H4N58_01960 [livK], H4N58_03130 [livK], H4N58_08110 [livK], H4N58_11990 [livK], H4N58_13970 [livK], H4N58_15325 [livK]) (relation type not given).
- Melibiose/Raffinose/Isomaltotriose is linked to the complex of ugpC + H4N58_11455 [msmG] + H4N58_11450 [msmF] + H4N58_11445 [msmE] (relation type not given).
- Mannitol/D-Sorbitol is linked to ugpC (relation type not given).
- D-Methionine is linked to the complex of H4N58_18845 [metN] + H4N58_18840 [metI] + H4N58_18850 [metQ] (relation type not given).
- Sucrose/Maltose/alpha,alpha-Trehalose is linked to ugpC (relation type not given).
- Oligopeptide is linked to the complex of H4N58_13410 [oppF]/H4N58_04315 [oppF] + H4N58_04320 [oppD] + H4N58_04325 [oppC]/H4N58_13415 [oppC] + H4N58_04330 [oppB]/H4N58_13420 [oppB] + H4N58_04335 [oppA]/H4N58_13425 [oppA] (relation type not given).
- alpha,alpha-Trehalose/Maltose is linked to the complex of H4N58_04550 [thuG] + H4N58_04545 [thuF] + H4N58_04540 [thuE] (relation type not given).
- N-Acetyl-D-glucosamine is linked to the complex of H4N58_17760 [ngcG] + H4N58_17765 [ngcF] + ngcE (relation type not given).
- Cellobiose is linked to the complex of ugpC + H4N58_18995 [cebG] + H4N58_18990 [cebF] + H4N58_18985 [cebE] (relation type not given).
- alpha-1,5-L-Arabinobiose/alpha-1,5-L-Arabinotriose/alpha-1,5-L-Arabinotetraose is linked to ugpC (relation type not given).
- Chitobiose is linked to the complex of H4N58_13015 [dasC] + H4N58_13010 [dasB] + H4N58_13005 [dasA] + ugpC (relation type not given).
- Phospholipid is linked to the complex of H4N58_16710 [mlaF] + H4N58_05410 [mlaE] group (H4N58_05410 [mlaE], H4N58_05415 [mlaE], H4N58_16700 [mlaE], H4N58_16705 [mlaE]) + H4N58_05420 [mlaD] group (H4N58_05420 [mlaD], H4N58_05425 [mlaD], H4N58_05430 [mlaD], H4N58_05435 [mlaD], H4N58_05440 [mlaD], H4N58_05445 [mlaD], H4N58_16670 [mlaD], H4N58_16675 [mlaD], H4N58_16680 [mlaD], H4N58_16685 [mlaD], H4N58_16690 [mlaD], H4N58_16695 [mlaD]) (relation type not given).
- Coelichelin/Fe-enterobactin is linked to the complex of H4N58_02185 [fepD] + H4N58_02175 [fepC] + H4N58_02180 [fepG] (relation type not given).
- Fe(III)hydroxamate is linked to the complex of H4N58_00805 [fhuD] + H4N58_00810 [fhuB] + H4N58_00800 [fhuC] (relation type not given).
- D-Glucose/D-Mannose is linked to ugpC (relation type not given).
- Adenosine/Inosine/Uridine is linked to the complex of H4N58_15890 [bmpA] + H4N58_15875 [nupC] + H4N58_15885 [nupA] + H4N58_15880 [nupB] (relation type not given).
- Zinc cation is linked to the complex of H4N58_13095 [znuC] + H4N58_13100 [znuB] + H4N58_13090 [znuA] (relation type not given).
- D-Xylose is linked to the complex of H4N58_09335 [xylG]/H4N58_13375 [xylG] + H4N58_09340 [xylH]/H4N58_13370 [xylH] + H4N58_09330 [xylF]/H4N58_13380 [xylF] (relation type not given).
- AI-2/D-Ribose/D-Xylose is linked to the complex of H4N58_02455 [rbsA] + H4N58_02460 [rbsC] + H4N58_02465 [rbsB] (relation type not given).
- Cobalt ion is linked to the complex of cbiQ + H4N58_08835 [cbiM] + H4N58_08820 [cbiO] + H4N58_08830 [cbiN] (relation type not given).
- Nickel is linked to the complex of cbiQ + H4N58_08835 [cbiM] + H4N58_08820 [cbiO] (relation type not given).
- Biotin is linked to the complex of H4N58_01625 [bioN] + H4N58_01620 [bioM] + H4N58_01615 [bioY] (relation type not given).
- D-Rhamnose is linked to the complex of H4N58_19700 [rhaT] + H4N58_19690 [rhaQ] + H4N58_19695 [rhaP] + rhaS (relation type not given).
- Biotin is linked to the complex of H4N58_17895 [ecfT]/H4N58_18415 [ecfT] + H4N58_01615 [bioY] (relation type not given).

[Genes]
- H4N58_15975: sulfate ABC transporter substrate-binding protein [K23163]
- cysT (H4N58_15980): sulfate ABC transporter permease subunit CysT [K02046]
- H4N58_15985: sulfate ABC transporter permease [K02047]
- H4N58_15990: sulfate ABC transporter ATP-binding protein [K02045; EC 7.3.2.3]
- H4N58_18825: aliphatic sulfonate ABC transporter substrate-binding protein [K15553]
- H4N58_18820: ABC transporter permease [K15554]
- H4N58_18815: ABC transporter ATP-binding protein [K15555; EC 7.6.2.14]
- modA (H4N58_04630): molybdate ABC transporter substrate-binding protein [K02020]
- modB (H4N58_04625): molybdate ABC transporter permease subunit [K02018]
- H4N58_04620: ATP-binding cassette domain-containing protein [K02017; EC 7.3.2.5]
- H4N58_11545: spermidine/putrescine ABC transporter substrate-binding protein [K11069]
- H4N58_12535: spermidine/putrescine ABC transporter substrate-binding protein [K11069]
- H4N58_11535: ABC transporter permease [K11070]
- H4N58_12520: ABC transporter permease [K11070]
- H4N58_11540: ABC transporter permease [K11071]
- H4N58_12525: ABC transporter permease [K11071]
- H4N58_12530: ABC transporter ATP-binding protein [K11072; EC 7.6.2.11]
- H4N58_06520: glycine betaine ABC transporter substrate-binding protein [K02002]
- H4N58_06525: proline/glycine betaine ABC transporter permease [K02001]
- H4N58_06530: glycine betaine/L-proline ABC transporter ATP-binding protein [K02000; EC 7.6.2.9]
- H4N58_17655: ABC transporter substrate-binding protein [K05845]
- H4N58_17660: ABC transporter permease [K05846]
- H4N58_17665: ABC transporter permease subunit [K05846]
- H4N58_17670: betaine/proline/choline family ABC transporter ATP-binding protein [K05847; EC 7.6.2.9]
- ugpC (H4N58_04555): sn-glycerol-3-phosphate ABC transporter ATP-binding protein UgpC [K10112; EC 7.5.2.-]
- ugpC (H4N58_13035): sn-glycerol-3-phosphate ABC transporter ATP-binding protein UgpC [K10112; EC 7.5.2.-]
- H4N58_06670: maltose ABC transporter substrate-binding protein [K15770]
- H4N58_06665: ABC transporter permease subunit [K15771]
- H4N58_06660: sugar ABC transporter permease [K15772]
- H4N58_11445: extracellular solute-binding protein [K10117]
- H4N58_11450: sugar ABC transporter permease [K10118]
- H4N58_11455: carbohydrate ABC transporter permease [K10119]
- H4N58_04540: extracellular solute-binding protein [K10236]
- H4N58_04545: sugar ABC transporter permease [K10237]
- H4N58_04550: carbohydrate ABC transporter permease [K10238]
- ngcE (H4N58_17770): carbohydrate ABC transporter, N-acetylglucosamine/diacetylchitobiose-binding protein [K10200]
- H4N58_17765: sugar ABC transporter permease [K10201]
- H4N58_17760: carbohydrate ABC transporter permease [K10202]
- H4N58_18985: extracellular solute-binding protein [K10240]
- H4N58_18990: sugar ABC transporter permease [K10241]
- H4N58_18995: carbohydrate ABC transporter permease [K10242]
- H4N58_13005: extracellular solute-binding protein [K17329]
- H4N58_13010: sugar ABC transporter permease [K17330]
- H4N58_13015: carbohydrate ABC transporter permease [K17331]
- H4N58_05420: MCE family protein [K02067]
- H4N58_05425: MCE family protein [K02067]
- H4N58_05430: MCE family protein [K02067]
- H4N58_05435: MCE family protein [K02067]
- H4N58_05440: MCE family protein [K02067]
- H4N58_05445: MCE family protein [K02067]
- H4N58_16670: MCE family protein [K02067]
- H4N58_16675: MCE family protein [K02067]
- H4N58_16680: MCE family protein [K02067]
- H4N58_16685: MCE family protein [K02067]
- H4N58_16690: MCE family protein [K02067]
- H4N58_16695: MCE family protein [K02067]
- H4N58_05410: ABC transporter permease [K02066]
- H4N58_05415: ABC transporter permease [K02066]
- H4N58_16700: ABC transporter permease [K02066]
- H4N58_16705: ABC transporter permease [K02066]
- H4N58_16710: ABC transporter ATP-binding protein [K02065]
- H4N58_15890: BMP family ABC transporter substrate-binding protein [K07335]
- H4N58_15880: ABC transporter permease [K23535]
- H4N58_15875: ABC transporter permease [K23536]
- H4N58_15885: ABC transporter ATP-binding protein [K23537]
- H4N58_02465: substrate-binding domain-containing protein [K10439]
- H4N58_02460: ABC transporter permease [K10440]
- H4N58_02455: sugar ABC transporter ATP-binding protein [K10441; EC 7.5.2.7]
- H4N58_09330: substrate-binding domain-containing protein [K10543]
- H4N58_13380: substrate-binding domain-containing protein [K10543]
- H4N58_09340: sugar ABC transporter permease [K10544]
- H4N58_13370: sugar ABC transporter permease [K10544]
- H4N58_09335: sugar ABC transporter ATP-binding protein [K10545; EC 7.5.2.10]
- H4N58_13375: sugar ABC transporter ATP-binding protein [K10545; EC 7.5.2.10]
- rhaS (H4N58_19685): rhamnose ABC transporter substrate-binding protein [K10559]
- H4N58_19695: ABC transporter permease [K10560]
- H4N58_19690: ABC transporter permease [K10561]
- H4N58_19700: sugar ABC transporter ATP-binding protein [K10562; EC 7.5.2.-]
- pstS (H4N58_02535): phosphate ABC transporter substrate-binding protein PstS [K02040]
- pstC (H4N58_02530): phosphate ABC transporter permease subunit PstC [K02037]
- pstA (H4N58_02525): phosphate ABC transporter permease PstA [K02038]
- H4N58_02520: phosphate ABC transporter ATP-binding protein [K02036; EC 7.3.2.1]
- H4N58_12060: glutamate ABC transporter substrate-binding protein [K10005]
- H4N58_12065: amino acid ABC transporter permease [K10006]
- H4N58_12070: amino acid ABC transporter permease [K10007]
- H4N58_12055: amino acid ABC transporter ATP-binding protein [K10008; EC 7.4.2.1]
- H4N58_01960: ABC transporter substrate-binding protein [K01999]
- H4N58_03130: ABC transporter substrate-binding protein [K01999]
- H4N58_08110: branched-chain amino acid ABC transporter substrate-binding protein [K01999]
- H4N58_11990: ABC transporter substrate-binding protein [K01999]
- H4N58_13970: substrate-binding domain-containing protein [K01999]
- H4N58_15325: ABC transporter substrate-binding protein [K01999]
- H4N58_01965: branched-chain amino acid ABC transporter permease [K01997]
- H4N58_08105: branched-chain amino acid ABC transporter permease [K01997]
- H4N58_11980: branched-chain amino acid ABC transporter permease [K01997]
- H4N58_13985: branched-chain amino acid ABC transporter permease [K01997]
- H4N58_15310: branched-chain amino acid ABC transporter permease [K01997]
- H4N58_01970: branched-chain amino acid ABC transporter ATP-binding protein/permease [K01995]
- H4N58_08100: branched-chain amino acid ABC transporter permease [K01998]
- H4N58_11985: branched-chain amino acid ABC transporter permease [K01998]
- H4N58_13990: branched-chain amino acid ABC transporter permease [K01998]
- H4N58_15305: branched-chain amino acid ABC transporter permease [K01998]
- H4N58_03120: ABC transporter ATP-binding protein [K01995]
- H4N58_08095: ABC transporter ATP-binding protein [K01995]
- H4N58_11970: ABC transporter ATP-binding protein [K01995]
- H4N58_13975: ABC transporter ATP-binding protein [K01995]
- H4N58_15320: ABC transporter ATP-binding protein [K01995]
- H4N58_01975: ABC transporter ATP-binding protein [K01996]
- H4N58_03115: ABC transporter ATP-binding protein [K01996]
- H4N58_08090: ABC transporter ATP-binding protein [K01996]
- H4N58_11975: ABC transporter ATP-binding protein [K01996]
- H4N58_12760: ABC transporter ATP-binding protein [K01996]
- H4N58_13980: ABC transporter ATP-binding protein [K01996]
- H4N58_15315: ABC transporter ATP-binding protein [K01996]
- H4N58_18850: methionine ABC transporter substrate-binding protein [K02073]
- H4N58_18840: ABC transporter permease [K02072]
- H4N58_18845: methionine ABC transporter ATP-binding protein [K02071]
- H4N58_04335: ABC transporter substrate-binding protein [K15580]
- H4N58_13425: ABC transporter substrate-binding protein [K15580]
- H4N58_04330: ABC transporter permease [K15581]
- H4N58_13420: ABC transporter permease [K15581]
- H4N58_04325: ABC transporter permease [K15582]
- H4N58_13415: ABC transporter permease [K15582]
- H4N58_04320: ABC transporter ATP-binding protein [K15583]
- H4N58_13410: ABC transporter ATP-binding protein [K10823]
- H4N58_04315: ATP-binding cassette domain-containing protein [K10823]
- H4N58_02185: iron ABC transporter permease [K23186]
- H4N58_02180: iron ABC transporter permease [K23187]
- H4N58_02175: ABC transporter ATP-binding protein [K23188; EC 7.2.2.17, 7.2.2.-]
- H4N58_00805: iron-siderophore ABC transporter substrate-binding protein [K23227]
- H4N58_00810: iron ABC transporter permease [K23228]
- H4N58_00800: ABC transporter ATP-binding protein [K10829; EC 7.2.2.16]
- H4N58_13090: zinc ABC transporter substrate-binding protein [K09815]
- H4N58_13100: metal ABC transporter permease [K09816]
- H4N58_13095: metal ABC transporter ATP-binding protein [K09817; EC 7.2.2.20]
- H4N58_08830: PDGLE domain-containing protein [K02009]
- H4N58_08835: energy-coupling factor ABC transporter permease [K02007]
- cbiQ (H4N58_08825): cobalt ECF transporter T component CbiQ [K02008]
- H4N58_08820: ABC transporter ATP-binding protein [K02006]
- H4N58_01615: biotin transporter BioY [K03523]
- H4N58_01625: energy-coupling factor transporter transmembrane protein EcfT [K16783]
- H4N58_01620: ABC transporter ATP-binding protein [K16784; EC 7.6.2.-]
- H4N58_17895: energy-coupling factor transporter transmembrane protein EcfT [K16785]
- H4N58_18415: energy-coupling factor transporter transmembrane protein EcfT [K16785]
- H4N58_12130: ABC transporter permease [K09694]
- H4N58_12135: ABC transporter permease [K09694]
- H4N58_12140: ABC transporter ATP-binding protein [K09695]
- H4N58_13685: ABC transporter permease [K09813]
- H4N58_13690: ABC transporter ATP-binding protein [K09814; EC 7.6.2.-]
- H4N58_16085: ABC transporter permease [K18233]
- H4N58_16080: ATP-binding cassette domain-containing protein [K18232]
- H4N58_15210: FtsX-like permease family protein [K09811]
- ftsE (H4N58_15215): cell division ATP-binding protein FtsE [K09812]
- H4N58_12700: ABC transporter ATP-binding protein [K18887]
- H4N58_12695: ABC transporter ATP-binding protein [K18888]
- cydC (H4N58_12930): thiol reductant ABC exporter subunit CydC [K16012]
- cydD (H4N58_12935): thiol reductant ABC exporter subunit CydD [K16013]
- abc-f (H4N58_18105): TlrC/CarA/OleB/SrmB family ABC-F type ribosomal protection protein [K18230]
- H4N58_19745: ABC-F family ATP-binding cassette domain-containing protein [K18230]
